Secondary metabolism > terpenoids > terpene biosynthesis > mono-/sesquiterpene-/diterpene synthase
Dioscorea dumetorum, MapMan bin assignment (PLAZA 5.0)

Identifier: 9.1.4.2
Parent bin: Secondary metabolism > terpenoids > terpene biosynthesis

Genes assigned to this bin (20):
DDU509G0279, DDU509G0268, DDU509G0285, DDU274G0075, DDU865G0003, DDU478G0015, DDU507G0014, DDU444G0085, DDU637G0066, DDU152G0054, DDU509G0206, DDU865G0005, DDU637G0007, DDU637G0016, DDU444G0060, DDU477G0184, DDU432G0004, DDU274G0063, DDU637G0126, DDU274G0208
